Gluconeogenesis in Glaesserella parasuis SH0165

Class: Carbohydrate biosynthesis. Proteins placed by automatic annotation (unreviewed entries).

Member: fructose-bisphosphatase (EC 3.1.3.11). Genes: fbp (HAPS_1200, B8F651)
  beta-D-fructose 1,6-bisphosphate + H2O = beta-D-fructose 6-phosphate + phosphate [RHEA:11064]
Member: triose-phosphate isomerase (EC 5.3.1.1). Genes: tpiA (HAPS_1747, B8F7G2)
  D-glyceraldehyde 3-phosphate = dihydroxyacetone phosphate [RHEA:18585]
